One subsystem of EMBL GEMs Streptomyces xiamenensis 318, a genome-scale metabolic model of Streptomyces xiamenensis 318: 14 reactions and 2 genes.
The model file names no subsystems; reactions are grouped by the subsystem or pathway that their identifiers have in BiGG, VMH, KEGG or MetaCyc, so a group may be only a fragment of its pathway.

1. 4-hydroxybenzaldehyde transport via diffusion (extracellular to periplasm)
   4-Hydroxybenzaldehyde [extracellular space] <-> 4-Hydroxybenzaldehyde [periplasm]
   Genes: WP_078846966.1

2. 4-Hydroxybenzoate transport (extracellular)
   4-Hydroxybenzoate [extracellular space] <-> 4-Hydroxybenzoate [periplasm]
   Genes: WP_078846966.1

3. Arsenate transporter (extracellular to periplasm)
   Arsenate [extracellular space] <-> Arsenate [periplasm]
   Genes: WP_078846966.1

4. Benzyl alcohol transport via diffusion (extraorganism to periplasm)
   Benzyl alcohol [periplasm] <-> Benzyl alcohol [extracellular space]
   Genes: WP_078846966.1

5. Deoxyadenosine transport via diffusion (extracellular to periplasm)
   Deoxyadenosine [extracellular space] <-> Deoxyadenosine [periplasm]

6. Deoxycytidine transport via diffusion (extracellular to periplasm)
   Deoxycytidine [extracellular space] <-> Deoxycytidine [periplasm]

7. Guanine transport via diffusion (extracellular to periplasm)
   Guanine [extracellular space] <-> Guanine [periplasm]
   Genes: WP_078846966.1

8. 4-hydroxyphenylacetate transport via diffusion (extracellular to periplasm)
   4-Hydroxyphenylacetate [extracellular space] <-> 4-Hydroxyphenylacetate [periplasm]
   Genes: WP_030739098.1

9. Inosine transport via diffusion (extracellular to periplasm)
   Inosine [extracellular space] <-> Inosine [periplasm]

10. L-cysteate transport via ABC system  (extracellular to periplasm)
   L-Cysteate [extracellular space] <-> L-Cysteate [periplasm]
   Genes: WP_078846966.1

11. Oxalate:Formate antiporter (extracellular to periplasm)
   Oxalate [extracellular space] <-> Oxalate [periplasm]
   Genes: WP_078846966.1

12. Protoheme transport irreversible out via diffusion (periplasm to extracellular)
   Protoheme [periplasm] -> Protoheme [extracellular space]

13. Toluene  outer membrane porin transport
   Toluene [extracellular space] <-> Toluene [periplasm]
   Genes: WP_078846966.1

14. Uridine transport via diffusion (extracellular to periplasm)
   Uridine [extracellular space] <-> Uridine [periplasm]

Genes: WP_078846966.1, WP_030739098.1

Subsystem: Transport, Outer Membrane